EMBL GEMs Acinetobacter apis ANC 5114: Carbohydrates and related molecules
Organism: Acinetobacter apis ANC 5114
6 reactions and 2 genes.
The model file names no subsystems; reactions are grouped by the subsystem or pathway that their identifiers have in BiGG, VMH, KEGG or MetaCyc, so a group may be only a fragment of its pathway.

1. Aldehyde dehydrogenase  propanal  NAD (ALDD3)
   H2O + Nicotinamide adenine dinucleotide + Propanal => 2 H+ + Nicotinamide adenine dinucleotide - reduced + Propionate (n-C3:0)  (cytosol)
   Genes: WP_088822776.1

2. Aldehyde dehydrogenase  aminoacetaldehyde  NAD (ALDD31_1)
   H2O + Nicotinamide adenine dinucleotide + Aminoacetaldehyde => Glycine + H+ + Nicotinamide adenine dinucleotide - reduced  (cytosol)
   Genes: WP_088822776.1

3. Aldehyde dehydrogenase  hexanal  NAD (ALDD6), EC 1.2.1.3, 1.2.1.36, 1.2.1.48
   H2O + Nicotinamide adenine dinucleotide + Hexanal => 2 H+ + Hexanoate (n-C6:0) + Nicotinamide adenine dinucleotide - reduced  (cytosol)
   Genes: WP_088822776.1

4. Glyoxalate carboligase (GLXCBL), EC 4.1.1.47
   2 Glyoxylate + H+ => CO2 + 2 Hydroxy 3 oxopropanoate  (cytosol)

5. 2 hydroxy 3 oxopropionate reductase  NAD (HOXPRx), EC 1.1.1, 1.1.1.60
   (R)-Glycerate + Nicotinamide adenine dinucleotide <=> H+ + Nicotinamide adenine dinucleotide - reduced + 2 Hydroxy 3 oxopropanoate  (cytosol)
   Genes: WP_088823390.1

6. Gluconokinase (GNKr), EC 2.7.1.12
   ATP + D Gluconate => 6-Phospho-D-gluconate + ADP + H+  (cytosol)